Cyberlindnera_fabianii (ruokokoski/metabolic-NN): Glutathione metabolism
Organism: Petasospora fabianii
11 reactions and 13 genes.
The model file names no subsystems; reactions are grouped by the subsystem or pathway that their identifiers have in BiGG, VMH, KEGG or MetaCyc, so a group may be only a fragment of its pathway.

1. L-cysteinylglycine dipeptidase (3.4.11.1|3.4.11.2|3.4.11.23|3.4.13.-) (UF01750_C), EC 3.4.13.18
   L-cysteinylglycine zwitterion + H2O <=> L-cysteine zwitterion + glycine zwitterion  (cytosol)
   Genes: A0A1V2LFS0 or A0A061ANZ1 or A0A061B6R0

2. L-glutamate:L-cysteine gamma-ligase (ADP-forming) (6.3.2.2) (UF02364_C)
   ATP(4-) + L-cysteine zwitterion + L-glutamate => ADP(3-) + L-gamma-glutamyl-L-cysteinate(1-) + H+ + phosphate  (cytosol)
   Genes: A0A1V2LCM2 or A0A061AME7

3. gamma-L-glutamyl-L-cysteine:glycine ligase (ADP-forming) (6.3.2.3) (UF02365_C)
   ATP(4-) + L-gamma-glutamyl-L-cysteinate(1-) + glycine zwitterion => ADP(3-) + reduced glutathione + phosphate  (cytosol)
   Genes: A0A1V2L747 or A0A061B410

4. glutathione:hydrogen-peroxide oxidoreductase (1.11.1.9) (UF00317_C)
   2 reduced glutathione + hydrogen peroxide => oxidized glutathione + 2 H2O  (cytosol)
   Genes: A0A061ARH3 or A0A061BD94

5. glutathione:NADP+ oxidoreductase (1.8.1.7) (UF00812_C)
   oxidized glutathione + H+ + NADPH(4-) => 2 reduced glutathione + NADP(3-)  (cytosol)
   Genes: A0A061ATY8 or A0A1V2LCY8

6. Isocitrate:NADP+ oxidoreductase (decarboxylating) (1.1.1.42) (UF00251_C)
   isocitric acid + NADP(3-) => 2-oxoglutarate + CO2 + NADPH(4-)  (cytosol)
   Genes: A0A061B6B4 or A0A061AHK9

7. Isocitrate:NADP+ oxidoreductase (decarboxylating) (1.1.1.42) (UF00251_M)
   isocitric acid + NADP(3-) => 2-oxoglutarate + CO2 + NADPH(4-)  (mitochondrion)

8. glutathione:NADP+ oxidoreductase (1.8.1.7) (UF00812_M)
   oxidized glutathione + H+ + NADPH(4-) => 2 reduced glutathione + NADP(3-)  (mitochondrion)

9. glutathione:hydrogen-peroxide oxidoreductase (1.11.1.9) (UF00317_M)
   2 reduced glutathione + hydrogen peroxide => oxidized glutathione + 2 H2O  (mitochondrion)

10. glutathione:hydrogen-peroxide oxidoreductase (1.11.1.9) (UF00317_X)
   2 reduced glutathione + hydrogen peroxide => oxidized glutathione + 2 H2O  (peroxisome)

11. glutathione:NADP+ oxidoreductase (1.8.1.7) (UF00812_X)
   NADPH(4-) + oxidized glutathione + H+ => NADP(3-) + 2 reduced glutathione  (peroxisome)